Lipopolysaccharide biosynthesis in Tatumella ptyseos ATCC 33301
Subsystem of AGORA2 Tatumella ptyseos ATCC 33301, a genome-scale metabolic model of Tatumella ptyseos ATCC 33301, version 2.01. It holds 30 reactions and 19 genes.

1. 3-deoxy-D-manno-octulosonic-acid 8-phosphate synthease, reversible (KDOPSr), EC 2.5.1.55
   D-Arabinose 5-phosphate + H2O + Phosphoenolpyruvate <-> 3-Deoxy-D-manno-octulosonate 8-phosphate + phosphate  (cytosol)
   Genes: g.206562.CDS.84
   MetaNetX MNXR3176

2. 3-deoxy-manno-octulosonate-8-phosphatase (KDOPP), EC 3.1.3.45
   H2O + 3-Deoxy-D-manno-octulosonate 8-phosphate -> 3-Deoxy-D-manno-2-octulosonate + phosphate  (cytosol)
   Genes: g.206562.CDS.652
   MetaNetX MNXR3175

3. 3-deoxy-manno-octulosonate cytidylyltransferase (KDOCT2), EC 2.7.7.38
   CTP + 3-Deoxy-D-manno-2-octulosonate -> CMP-3-deoxy-D-manno-octulosonate + Diphosphate  (cytosol)
   Genes: g.206562.CDS.2743 or g.206562.CDS.1480
   MetaNetX MNXR69298

4. 3-deoxy-D-manno-octulosonic acid transferase (CDOSKT), EC 2.4.99.13
   CMP-3-deoxy-D-manno-octulosonate + KDO-lipid IV(A) <-> CMP + H+ + KDO(2)-lipid IV(A)  (cytosol)
   MetaNetX MNXR3620

5. Endotoxin Synthesis (lauroyl transferase) (EDTXS1), EC 2.3.1.-
   Dodecanoyl-ACP (n-C12:0ACP) + KDO(2)-lipid IV(A) -> acyl carrier protein + KDO(2)-lipid IV(A) with laurate  (cytosol)
   Genes: g.206562.CDS.2080 or g.206562.CDS.303
   MetaNetX MNXR37169

6. Endotoxin Synthesis (myristoyl transferase) (EDTXS2), EC 2.3.1.-
   KDO(2)-lipid IV(A) with laurate + Myristoyl-ACP (n-C14:0ACP) -> acyl carrier protein + KDO(2)-lipid (A)  (cytosol)
   Genes: g.206562.CDS.1280
   MetaNetX MNXR26675

7. heptosyltransferase I (LPS core synthesis) (HEPT1), EC 2.4.1.-
   ADP-L-glycero-D-manno-heptose + KDO(2)-lipid (A) -> ADP + H+ + heptosyl-kdo2-lipidA  (cytosol)
   Genes: g.206562.CDS.3163
   MetaNetX MNXR2941

8. heptosyltransferase II (LPS core synthesis) (HEPT2), EC 2.4.1.-
   ADP-L-glycero-D-manno-heptose + heptosyl-kdo2-lipidA -> ADP + H+ + heptosyl-heptosyl-kdo2-lipidA  (cytosol)
   Genes: g.206562.CDS.3388 or g.206562.CDS.3263
   MetaNetX MNXR2942

9. LPS heptose kinase I (LPS core synthesis) (HEPK1), EC 2.7.1.166
   ATP + heptosyl-heptosyl-kdo2-lipidA -> ADP + H+ + phospho-heptosyl-heptosyl-kdo2-lipidA  (cytosol)
   MetaNetX MNXR69227

10. heptosyltransferase III (LPS core synthesis) (HEPT3), EC 2.4.1.-
   ADP-L-glycero-D-manno-heptose + phospho-heptosyl-heptosyl-kdo2-lipidA -> ADP + H+ + heptosyl-phospho-heptosyl-heptosyl-kdo2-lipidA  (cytosol)
   Genes: g.206562.CDS.3406
   MetaNetX MNXR83108

11. LPS heptose kinase II (LPS core synthesis) (HEPK2), EC 2.7.1.167
   ATP + heptosyl-phospho-heptosyl-heptosyl-kdo2-lipidA -> ADP + H+ + phospho-heptosyl-phospho-heptosyl-heptosyl-kdo2-lipidA  (cytosol)
   MetaNetX MNXR69228

12. 3-deoxy-D-manno-octulosonic acid transferase III (LPS core biosynthesis) (MOAT3C), EC 2.4.99.12
   CMP-3-deoxy-D-manno-octulosonate + phospho-heptosyl-phospho-heptosyl-heptosyl-kdo2-lipidA -> CMP + H+ + kdo-phospho-heptosyl-phospho-heptosyl-heptosyl-kdo2-lipidA  (cytosol)
   MetaNetX MNXR69478

13. rhamnosyltransferase I (LPS core biosynthesis) (RHAT1), EC 2.4.1.-
   dTDP-L-rhamnose + kdo-phospho-heptosyl-phospho-heptosyl-heptosyl-kdo2-lipidA -> dTDP + H+ + inner core oligosaccharide lipid A (E coli)  (cytosol)
   MetaNetX MNXR94267

14. glucosyltransferase I (LPS core synthesis) (GLCTR1), EC 2.4.1.-
   inner core oligosaccharide lipid A (E coli) + UDPglucose -> glucosyl-inner core oligosaccharide lipid A + H+ + UDP  (cytosol)
   Genes: g.206562.CDS.3500
   MetaNetX MNXR94192

15. galactosyltransferase I (LPS core synthesis) (GALT1), EC 2.4.1.-
   glucosyl-inner core oligosaccharide lipid A + UDPglucose -> galactosyl-glucosyl-inner core oligosaccharide lipid A + H+ + UDP  (cytosol)
   MetaNetX MNXR69104

16. glucosyltransferase II (LPS core synthesis) (GLCTR2), EC 2.4.1.-
   galactosyl-glucosyl-inner core oligosaccharide lipid A + UDPglucose -> glucosyl-galactosyl-glucosyl-inner core oligosaccharide lipid A + H+ + UDP  (cytosol)
   MetaNetX MNXR69158

17. glucosyltransferase III (LPS core synthesis) (GLCTR3), EC 2.4.1.-
   glucosyl-galactosyl-glucosyl-inner core oligosaccharide lipid A + UDPglucose -> glucosyl-glucosyl-galactosyl-glucosyl-inner core oligosaccharide lipid A + H+ + UDP  (cytosol)
   MetaNetX MNXR69159

18. heptosyltransferase IV (LPS core synthesis) (HEPT4), EC 2.4.1.56
   ADP-L-glycero-D-manno-heptose + glucosyl-glucosyl-galactosyl-glucosyl-inner core oligosaccharide lipid A -> ADP + core oligosaccharide lipid A + H+  (cytosol)
   MetaNetX MNXR83109

19. 3-deoxy-D-manno-octulosonic acid transferase (MOAT), EC 2.4.99.12
   CMP-3-deoxy-D-manno-octulosonate + 2,3,23-Tetrakis(beta-hydroxymyristoyl)-D-glucosaminyl-1,6-beta-D-glucosamine 1,4-bisphosphate -> CMP + H+ + KDO-lipid IV(A)  (cytosol)
   MetaNetX MNXR3619

20. sedoheptulose 7-phosphate isomerase (reversible) (S7PIr), EC 5.3.1.-
   Sedoheptulose 7-phosphate <-> D-Glycero-D-manno-heptose 7-phosphate  (cytosol)
   MetaNetX MNXR19002

21. D-glycero-D-manno-heptose 7-phosphate kinase (GMHEPK), EC 2.7.1.167, 2.7.7.70
   ATP + D-Glycero-D-manno-heptose 7-phosphate -> ADP + D-Glycero-D-manno-heptose 1,7-bisphosphate + H+  (cytosol)
   MetaNetX MNXR58824

22. D-glycero-D-manno-heptose 1,7-bisphosphate phosphatase (GMHEPPA), EC 3.1.3.82, 3.1.3.83
   D-Glycero-D-manno-heptose 1,7-bisphosphate + H2O -> D-Glycero-D-manno-heptose 1-phosphate + phosphate  (cytosol)
   Genes: g.206562.CDS.1100
   MetaNetX MNXR2786

23. D-glycero-D-manno-hepose 1-phosphate adenyltransferase (GMHEPAT), EC 2.7.1.167, 2.7.7.70
   ATP + D-Glycero-D-manno-heptose 1-phosphate + H+ -> ADP-D-glycero-D-manno-heptose + Diphosphate  (cytosol)
   MetaNetX MNXR74523

24. ADP-D-glycero-D-manno-heptose epimerase (AGMHE), EC 5.1.3.20
   ADP-D-glycero-D-manno-heptose -> ADP-L-glycero-D-manno-heptose  (cytosol)
   Genes: g.206562.CDS.3347
   MetaNetX MNXR74422

25. dTDP-4-dehydrorhamnose reductase, reversible (TDPDRRr), EC 1.1.1.133
   dTDP-4-dehydro-6-deoxy-L-mannose(2-) + H+ + NADPH <-> dTDP-L-rhamnose + NADP+  (cytosol)
   Genes: g.206562.CDS.254 or g.206562.CDS.254
   MetaNetX MNXR69950

26. UDP-3-O-acetylglucosamine deacetylase (UHGADA), EC 3.5.1.108
   H2O + UDP-3-O-(3-hydroxytetradecanoyl)-N-acetylglucosamine -> Acetate + UDP-3-O-(3-hydroxytetradecanoyl)-D-glucosamine  (cytosol)
   Genes: g.206562.CDS.929
   MetaNetX MNXR56025

27. UDP-3-O-(3-hydroxymyristoyl)glucosamine acyltransferase (U23GAAT), EC 2.3.1.191
   (R)-3-Hydroxytetradecanoyl-[acyl-carrier protein] + UDP-3-O-(3-hydroxytetradecanoyl)-D-glucosamine -> acyl carrier protein + H+ + UDP-2,3-bis(3-hydroxytetradecanoyl)glucosamine  (cytosol)
   Genes: g.206562.CDS.1406
   MetaNetX MNXR38093

28. Lipid A disaccaride synthase (LPADSS), EC 2.4.1.182
   2,3-Bis(3-hydroxytetradecanoyl)-beta-D-glucosaminyl 1-phosphate + UDP-2,3-bis(3-hydroxytetradecanoyl)glucosamine -> H+ + Lipid A Disaccharide + UDP  (cytosol)
   Genes: g.206562.CDS.949
   MetaNetX MNXR55674

29. Tetraacyldisaccharide 4kinase (TDSK), EC 2.7.1.130
   ATP + Lipid A Disaccharide -> ADP + H+ + 2,3,23-Tetrakis(beta-hydroxymyristoyl)-D-glucosaminyl-1,6-beta-D-glucosamine 1,4-bisphosphate  (cytosol)
   Genes: g.206562.CDS.1999
   MetaNetX MNXR5010

30. UDP-sugar hydrolase (USHD), EC 3.6.1.45
   H2O + UDP-2,3-bis(3-hydroxytetradecanoyl)glucosamine -> 2 H+ + 2,3-Bis(3-hydroxytetradecanoyl)-beta-D-glucosaminyl 1-phosphate + UMP  (cytosol)
   MetaNetX MNXR5314